L-nicotianamine biosynthesis

Organism: Anacardium occidentale
Source: CashewCyc enzyme list, placed on PMN pathways by enzyme name (computationally predicted pathway/genome database)

Reactions in order:
1. S-adenosyl-L-methionine => 3 H+ + L-nicotianamine + 3 S-methyl-5'-thioadenosine (EC 2.5.1.43; 2.5.1.43-RXN)
   enzyme: nicotianamine synthase, encoded by Anaoc.0005s2176, Anaoc.0008s1089

Genes (2): Anaoc.0005s2176, Anaoc.0008s1089

Identifier: PWY-5957
Synonyms: NA biosynthesis
Pathway class: Secondary Metabolite Biosynthesis
Evidence in the reference record: experimental
References: PMID 14690510

Summary (from the reference record of this pathway):
L-nicotianamine (NA) is ubiquitous throughout the plant kingdom acting as general chelator and is implicated in the maintenance of Fe homeostasis. Several studies have shown that L-nicotianamine is involved in long distance transport of metal ions and is directly associated with the regulation of metal transfer within cells [PMID 12782722]. L-nicotianamine is present in all plant organs but is never secreted out. Thus, NA has a physiological role in iron-trafficking internally [PMID 10069850]. Studies with transgenic Nicotiana tabacum plants have shown that L-nicotianamine affects flower morphogenesis at very low concentrations, normal flower development requires higher NA concentrations. L-nicotianamine and iron are required for normal flower development [PMID 12782722].
